Pathway: RNA degradation - Bacillus paranthracis
KEGG pathway bpan03018
Organism: Bacillus paranthracis (Prokaryotes > Bacteria > Bacilli > Bacillus)
Derived from the reference map by orthology, which does not show that the pathway is active here.
Only part of this genome's gene assignments is listed here.
Class: Genetic Information Processing > Folding, sorting and degradation

Genes
  pfkA (NLJ82_22495): 6-phosphofructokinase [K00850; EC 2.7.1.11]
  NLJ82_19385: polyphosphate kinase [K00937; EC 2.7.4.1]
  pnp (NLJ82_18425): polyribonucleotide nucleotidyltransferase [K00962; EC 2.7.7.8]
  eno (NLJ82_25180): phosphopyruvate hydratase [K01689; EC 4.2.1.11]
  rho (NLJ82_26305): transcription termination factor Rho [K03628]
  recQ (NLJ82_13245): DNA helicase RecQ [K03654; EC 5.6.2.4]
  hfq (NLJ82_08395): host factor-I protein [K03666]
  hfq (NLJ82_17895): host factor-I protein [K03666]
  hfq (NLJ82_27335): host factor-I protein [K03666]
  dnaK (NLJ82_20975): molecular chaperone DnaK [K04043]
  groEL (NLJ82_01560): chaperonin GroEL [K04077; EC 5.6.1.7]
  NLJ82_11905: DEAD/DEAH box helicase [K05592; EC 5.6.2.7]
  rnr (NLJ82_25150): ribonuclease R [K12573; EC 3.1.13.1]
  rny (NLJ82_18180): ribonucrease Y [K18682; EC 3.1.-.-]
